UDP-N-acetyl-alpha-D-glucosamine biosynthesis in Corynebacterium deserti GIMN1.010

Class: Nucleotide-sugar biosynthesis. Proteins placed by automatic annotation (unreviewed entries).

Sub-pathway: UDP-N-acetyl-alpha-D-glucosamine from N-acetyl-alpha-D-glucosamine 1-phosphate
Step 1 of 1: UDP-N-acetylglucosamine diphosphorylase (EC 2.7.7.23); glucosamine-1-phosphate N-acetyltransferase (EC 2.3.1.157). Genes: glmU (CDES_04665, A0A0M4CF74)
  N-acetyl-alpha-D-glucosamine 1-phosphate + UTP + H(+) = UDP-N-acetyl-alpha-D-glucosamine + diphosphate [RHEA:13509]
  alpha-D-glucosamine 1-phosphate + acetyl-CoA = N-acetyl-alpha-D-glucosamine 1-phosphate + CoA + H(+) [RHEA:13725]
